L-tryptophan degradation via pyruvate pathway in Thermoanaerobacter uzonensis DSM 18761

Class: Amino-acid degradation. Proteins placed by automatic annotation (unreviewed entries).

Sub-pathway: indole and pyruvate from L-tryptophan
Step 1 of 1: tryptophanase (EC 4.1.99.1). Genes: tnaA (SAMN02745195_01325, A0A1M4WWT5)
  L-tryptophan + H2O = indole + pyruvate + NH4(+) [RHEA:19553]
